Organism: Novipirellula herctigrandis. Proteins placed by automatic annotation (unreviewed entries).

Sub-pathway: D-ribulose 5-phosphate from D-glucose 6-phosphate (oxidative stage)
Step 1 of 3: glucose-6-phosphate dehydrogenase (NADP(+)) (EC 1.1.1.49); glucose-6-phosphate dehydrogenase [NAD(P)(+)] (EC 1.1.1.363). Genes: zwf (CA13_72170, A0A5C5YPG8)
  D-glucose 6-phosphate + NADP(+) = 6-phospho-D-glucono-1,5-lactone + NADPH + H(+) [RHEA:15841]
Step 2 of 3: 6-phosphogluconolactonase (EC 3.1.1.31). Genes: pgl_1 (CA13_21400, A0A5C5Z077)
  6-phospho-D-glucono-1,5-lactone + H2O = 6-phospho-D-gluconate + H(+) [RHEA:12556]
Step 3 of 3: phosphogluconate dehydrogenase (NADP(+)-dependent, decarboxylating) (EC 1.1.1.44). Genes: gndA (CA13_50760, A0A5C5Z8D9)
  6-phospho-D-gluconate + NADP(+) = D-ribulose 5-phosphate + CO2 + NADPH [RHEA:10116]

Pathway: pentose phosphate pathway (carbohydrate degradation) in Novipirellula herctigrandis.
